A KEGG organism pathway
Organism: Sinocyclocheilus rhinocerous (Eukaryotes > Animals > Fishes > Cypriniformes)
Projected from a reference pathway through KEGG orthologs, so not all of it need apply to this organism.

[Genes]
* 107734609: proteasome subunit alpha type-1-like isoform X1 [K02725; EC 3.4.25.1]
* psma1 (107748950): proteasome subunit alpha type-1 [K02725; EC 3.4.25.1]
* 107710441: proteasome subunit alpha type-2 [K02726; EC 3.4.25.1]
* 107714337: proteasome subunit alpha type-2-like [K02726; EC 3.4.25.1]
* 107719163: proteasome subunit alpha type-2-like [K02726; EC 3.4.25.1]
* 107724313: proteasome subunit alpha type-2-like [K02726; EC 3.4.25.1]
* 107725600: proteasome subunit alpha type-3-like [K02727; EC 3.4.25.1]
* 107729246: proteasome subunit alpha type-3 [K02727; EC 3.4.25.1]
* 107727548: proteasome subunit alpha type-4 isoform X1 [K02728; EC 3.4.25.1]
* 107738663: proteasome subunit alpha type-4-like [K02728; EC 3.4.25.1]
* psma5 (107715776): proteasome subunit alpha type-5 [K02729; EC 3.4.25.1]
* 107736674: proteasome subunit alpha type-5 [K02729; EC 3.4.25.1]
* 107721811: proteasome subunit alpha type-6 [K02730; EC 3.4.25.1]
* 107725920: proteasome subunit alpha type-6-like [K02730; EC 3.4.25.1]
* 107729267: proteasome subunit alpha type-6-like [K02730; EC 3.4.25.1]
* 107742111: proteasome subunit alpha type-6-like isoform X1 [K02730; EC 3.4.25.1]
* 107757326: proteasome subunit alpha type-6-like [K02730; EC 3.4.25.1]
* 107723426: proteasome subunit alpha type-7-like [K02731; EC 3.4.25.1]
* 107746028: proteasome subunit alpha type-7 [K02731; EC 3.4.25.1]
* psmb1 (107721174): proteasome subunit beta type-1-A [K02732; EC 3.4.25.1]
* psmb2 (107706247): proteasome subunit beta type-2 [K02734; EC 3.4.25.1]
* 107754282: proteasome subunit beta type-2-like [K02734; EC 3.4.25.1]
* psmb3 (107709580): proteasome subunit beta type-3 [K02735; EC 3.4.25.1]
* 107733370: proteasome subunit beta type-3-like [K02735; EC 3.4.25.1]
* psmb4 (107706179): proteasome subunit beta type-4-like [K02736; EC 3.4.25.1]
* 107731773: proteasome subunit beta type-4-like [K02736; EC 3.4.25.1]
* 107706341: proteasome subunit beta type-5-like [K02737; EC 3.4.25.1]
* psmb5 (107738126): proteasome subunit beta type-5-like [K02737; EC 3.4.25.1]
* psmb6 (107737938): proteasome subunit beta type-6 [K02738; EC 3.4.25.1]
* psmb12 (107755193): proteasome subunit beta type-6-B like protein isoform X1 [K02738; EC 3.4.25.1]
* 107757170: proteasome subunit beta type-6-like [K02738; EC 3.4.25.1]
* 107717727: proteasome subunit beta type-7-like [K02739; EC 3.4.25.1]
* 107719854: proteasome subunit beta type-7-like [K02739; EC 3.4.25.1]
* 107720886: proteasome subunit beta type-7-like [K02739; EC 3.4.25.1]
* 107740207: proteasome subunit beta type-7-like [K02739; EC 3.4.25.1]
* 107755194: proteasome subunit beta type-7-like [K02739; EC 3.4.25.1]
* 107705860: proteasome subunit beta type-8-like [K02740; EC 3.4.25.1]
* 107712559: proteasome subunit beta type-8-like [K02740; EC 3.4.25.1]
* psmb8a (107722803): proteasome subunit beta type-8 [K02740; EC 3.4.25.1]
* 107712560: proteasome subunit beta type-9-like [K02741; EC 3.4.25.1]
* psmb9a (107755191): proteasome subunit beta type-9-like isoform X1 [K02741; EC 3.4.25.1]
* psmd2 (107756199): 26S proteasome regulatory subunit N1 [K03028]
* 107716971: 26S proteasome non-ATPase regulatory subunit 14-like [K03030]
* 107718887: 26S proteasome non-ATPase regulatory subunit 14 [K03030]
* psmd14 (107753798): 26S proteasome non-ATPase regulatory subunit 14 [K03030]
* psmd8 (107758078): 26S proteasome non-ATPase regulatory subunit 8-like [K03031]
* psmd1 (107720742): 26S proteasome regulatory subunit N2 [K03032]
* 107732653: 26S proteasome regulatory subunit N2 [K03032]
* 107710148: 26S proteasome regulatory subunit N5 [K03035]
* psmd12 (107716894): 26S proteasome regulatory subunit N5 [K03035]
* 107728597: 26S proteasome regulatory subunit N7 [K03037]
* psmd6 (107739289): 26S proteasome regulatory subunit N7 [K03037]
* psmd7 (107715472): 26S proteasome regulatory subunit N8 [K03038]
* 107738362: 26S proteasome regulatory subunit N8 [K03038]
* 107712437: 26S protease regulatory subunit 10B [K03064]
* psmc3 (107722397): 26S proteasome regulatory subunit T5 [K03065]
* 107758446: 26S proteasome regulatory subunit T5 [K03065]
* 107756378: proteasomal ubiquitin receptor ADRM1-like isoform X1 [K06691]
* 107706898: proteasome activator complex subunit 3-like [K06698]
* 107727296: proteasome activator complex subunit 3-like isoform X1 [K06698]
* psmf1 (107708080): proteasome inhibitor PI31 subunit [K06700]
* 107733980: proteasome inhibitor PI31 subunit-like [K06700]
* 107722132: 26S proteasome complex subunit DSS1 [K10881]
* 107731807: 26S proteasome complex subunit DSS1 [K10881]
* 107706316: proteasome subunit beta type-11-like [K11598; EC 3.4.25.1]
* 107719954: proteasome subunit beta type-11-like [K11598; EC 3.4.25.1]
* 107738125: proteasome subunit beta type-11-like [K11598; EC 3.4.25.1]
* pomp (107721404): proteasome maturation protein [K11599]
* 107748119: proteasome maturation protein [K11599]

This pathway is Proteasome - Sinocyclocheilus rhinocerous.
KEGG pathway srx03050
Class: Genetic Information Processing > Folding, sorting and degradation
